Nitrogen metabolism in Photorhabdus luminescens subsp. laumondii (strain TT01)
Subsystem of Path2Models BMID000000141690, a genome-scale metabolic model of Photorhabdus luminescens subsp. laumondii (strain TT01). It holds 10 reactions and 13 genes.
The model assigns no subsystems; reactions are grouped by the KEGG pathway of their KEGG reaction, so a group may be only a fragment of its pathway. Arrows are two-way because the pipeline did not curate directions.

1. L-Glutamate:ammonia ligase (ADP-forming) (MNXR32767_i), EC 6.3.1.2
   H(+) + L-glutamine zwitterion + ADP + phosphate <=> NH4(+) + ATP + L-glutamate  (intracellular)
   Genes: plu0237 or plu1172

2. L-Glutamate:NADP+ oxidoreductase (transaminating) (MNXR31609_i), EC 1.4.1.13
   H(+) + 2-oxoglutarate + L-glutamine zwitterion + NADPH <=> NADP(+) + 2 L-glutamate  (intracellular)
   Genes: plu4009 or plu4010 or plu0122 or plu1750 or plu2770

3. L-glutamate:NAD+ oxidoreductase (transaminating) (MNXR31608_i), EC 1.4.1.14
   H(+) + NADH(2-) + 2-oxoglutarate + L-glutamine zwitterion <=> NAD(+) + 2 L-glutamate  (intracellular)
   Genes: plu4009 or plu4010 or plu0122 or plu1750 or plu2770

4. L-Glutamate:NADP+ oxidoreductase (deaminating) (MNXR33333_i), EC 1.4.1.13, 1.4.1.2, 1.4.1.3, 1.4.1.4
   H2O + NADP(+) + L-glutamate <=> H(+) + NH4(+) + 2-oxoglutarate + NADPH  (intracellular)
   Genes: plu0122 or plu1750 or plu4009 or plu4010

5. L-glutamate:NAD+ oxidoreductase (deaminating) (MNXR32818_i), EC 1.4.1.2, 1.4.1.3, 1.4.1.4
   H2O + NAD(+) + L-glutamate <=> H(+) + NADH(2-) + NH4(+) + 2-oxoglutarate  (intracellular)
   Genes: plu0122 or plu1750 or plu4009 or plu4010

6. Formamide amidohydrolase (MNXR2273_i), EC 3.5.1.49
   formamide + H2O <=> NH4(+) + formate  (intracellular)
   Genes: plu3213

7. Reduced flavodoxin:dinitrogen oxidoreductase (ATP-hydrolysing) (MNXR59798_i), EC 1.19.6.1
   H2O + ATP + 6 a reduced flavodoxin + dinitrogen <=> 2 NH4(+) + 6 an oxidized flavodoxin + ADP + phosphate  (intracellular)
   Genes: plu1328

8. reduced ferredoxin:dinitrogen oxidoreductase (ATP-hydrolysing) (MNXR56267_i), EC 1.18.6.1
   8 H(+) + 8 reduced ferredoxin + 16 H2O + 16 ATP + dinitrogen <=> 2 NH4(+) + 8 oxidized ferredoxin + 16 ADP + 16 phosphate + H2  (intracellular)
   Genes: plu1328

9. carbonate hydro-lyase (carbon-dioxide-forming) (MNXR2856_i), EC 1.6.5.4, 4.2.1.1
   H(+) + bicarbonate <=> CO(2) + H2O  (intracellular)
   Genes: plu0111 or plu0867 or plu2248

10. Cyanate C-N-lyase (MNXR8787_i), EC 4.2.1.104
   H(+) + CO(2) + carbamate <=> H(+) + isocyanic acid + bicarbonate  (intracellular)
   Genes: plu0112